Protein lipoylation via endogenous pathway in Spirosoma linguale DSM 74

Class: Protein modification. Proteins placed by automatic annotation (unreviewed entries).

Sub-pathway: protein N(6)-(lipoyl)lysine from octanoyl-[acyl-carrier-protein]
Step 1 of 2: lipoyl(octanoyl) transferase (EC 2.3.1.181). Genes: lipB (Slin_5876, D2QSQ8)
  octanoyl-[ACP] + L-lysyl-[protein] = N(6)-octanoyl-L-lysyl-[protein] + holo-[ACP] + H(+) [RHEA:17665]
Step 2 of 2: lipoyl synthase (EC 2.8.1.8). Genes: lipA (Slin_0446, D2QEF5)
  [[Fe-S] cluster scaffold protein carrying a second [4Fe-4S](2+) cluster] + N(6)-octanoyl-L-lysyl-[protein] + 2 oxidized [2Fe-2S]-[ferredoxin] + 2 S-adenosyl-L-methionine + 4 H(+) = [[Fe-S] cluster scaffold protein] + N(6)-[(R)-dihydrolipoyl]-L-lysyl-[protein] + 4 Fe(3+) + 2 hydrogen sulfide + 2 5'-deoxyadenosine + 2 L-methionine + 2 reduced [2Fe-2S]-[ferredoxin] [RHEA:16585]
